MapMan bin: Cell cycle organisation > mitosis and meiosis > sister chromatid separation > cohesin regulator complex > component SMC1/TTN8
Species: Fragaria vesca
Database: MapMan bin assignment (PLAZA 5.0)
Identifier: 13.3.4.1.1
Parent bin: Cell cycle organisation > mitosis and meiosis > sister chromatid separation > cohesin regulator complex

Genes assigned to this bin (1):
- FvH4_2g21371
